One subsystem of 2003188.3 (emmamglass/ProbioticsAndWomensHealth), a genome-scale metabolic model of Parolsenella catena: 8 reactions and 10 genes.
The model file names no subsystems; reactions are grouped by the subsystem or pathway that their identifiers have in BiGG, VMH, KEGG or MetaCyc, so a group may be only a fragment of its pathway.
Identifiers like pcat:Pcatena_05920 are KEGG genes, often of other species, which seem to stand in for this genome's matching genes.

reaction | equation | compartment | EC | gene rule | PMID
2-Dehydro-3-Deoxy-D-Pentonate Glycolaldehyde-Lyase (Pyruvate-Forming) | 2-Dehydro-3-deoxy-D-xylonate ⇌ Glycolaldehyde + Pyruvate | cytosol | 4.1.2.28 | pcat:Pcatena_05920 | -
2,5-dioxopentanoate:NADP+ 5-oxidoreductase | 2,5-Dioxopentanoate + H2O + NADP ⇌ NADPH + 2-Oxoglutarate + 2 H+ | cytosol | 1.2.1.26, 1.2.1.3 | pcat:Pcatena_13950 | -
D-Altronate Hydro-Lyase (2-Dehydro-3-Deoxy-D-Gluconate-Forming) | D-Altronate → 2-keto-3-deoxygluconate + H2O | cytosol | 4.2.1.7 | pcat:Pcatena_12330 or pcat:Pcatena_05870 or pcat:Pcatena_12320 | -
Xylulokinase | D-Lyxulose + ATP ⇌ ADP + H+ + D-Xylulose5-phosphate | cytosol | 2.7.1.17 | hsc:HVS_02405 | -
D-xylose:NADP+ 1-oxidoreductase | beta-D-Xylose + NADP ⇌ D-Xylonolactone + NADPH + H+ | cytosol | 1.1.1.179 | spae:E2C16_10370 or ppy:PPE_00921 | -
D-xylose:NAD+ 1-oxidoreductase | NAD + beta-D-Xylose ⇌ NADH + H+ + D-Xylonolactone | cytosol | 1.1.1.121 | spae:E2C16_10370 | -
D-Altronate:NAD+ 3-oxidoreductase | NAD + D-Altronate ⇌ D-Tagaturonate + NADH + H+ | cytosol | 1.1.1.58 | sbu:SpiBuddy_3010 | -
GALU | UTP + Glucose-1-phosphate ⇌ PPi + UDP-glucose | cytosol | 2.7.7.9 | pcat:Pcatena_15110 | -

Subsystem: Pentose and glucuronate interconversions